Organism: Brassica napus

Inferred computationally, by protein orthology, from the curated rice pathway; names of forms and residue numbers follow that pathway's proteins.

Steps, following the curated links (steps without a link are placed after those that make their inputs):

1. genistein+dimethylallyl-PP->lupiwighteone+diphosphate
genistein + DMAPP -> lupiwighteone + PPi
Location: cytosol
Where:
  DMAPP = prenyl diphosphate
Followed by: step 2, step 3

2. genistein+dimethylallyl-PP->isowighteone+diphosphate
genistein + DMAPP -> isowighteone + PPi
Location: cytosol
Followed by: step 3

3. genistein+dimethylallyl-PP->wighteone+diphosphate
genistein + DMAPP -> wighteone + PPi
Location: cytosol

4. 2'-hydroxygenistein+dimethylallyl-PP->luteone+diphosphate
2'-hydroxygenistein + DMAPP -> luteone + PPi
Location: cytosol

5. 2'-hydroxygenistein+dimethylallyl-PP->phaseoluteone+diphosphate
2'-hydroxygenistein + DMAPP -> phaseoluteone + PPi
Location: cytosol

Pathway: Wighteone and luteone biosynthesis
Plant Reactome R-BNA-1119472; GO: flavonoid phytoalexin biosynthetic process (GO:0009716)

Part of: Secondary metabolism